L-homocysteine biosynthesis in Corallococcus coralloides DSM 2259

Class: Amino-acid biosynthesis. Proteins placed by automatic annotation (unreviewed entries).

Sub-pathway: L-homocysteine from S-adenosyl-L-homocysteine
Step 1 of 1: adenosylhomocysteinase (EC 3.13.2.1). Genes: ahcY (COCOR_06726, H8MXV8)
  S-adenosyl-L-homocysteine + H2O = L-homocysteine + adenosine [RHEA:21708]
